Phytohormone action > abscisic acid > biosynthesis > neoxanthin cleavage protein
Quercus lobata, MapMan bin assignment (PLAZA 5.0)

Identifier: 11.1.1.4
Parent bin: Phytohormone action > abscisic acid > biosynthesis

Genes assigned to this bin (2):
- NCED3 (nine-cis-epoxycarotenoid dioxygenase 3)
- QL05p057609
